One subsystem of AGORA2 Fructobacillus pseudoficulneus DSM 15468, a genome-scale metabolic model of Fructobacillus pseudoficulneus DSM 15468, version 2.01: 106 reactions and 11 genes.

reaction | equation | compartment | EC | gene rule | PMID
14-methyl-hexa-decanoyl-ACP[acyl-carrier-protein] transferase | 14-methyl-hexa-decanoyl-ACP + CoA ⇌ acyl carrier protein + fa12coa,Anteiso-C17:0 CoA Anteisoheptadecanoyl-CoA | cytosol | 2.3.1.180 | BLW39_RS03990 | -
2-methylbutanoyl-CoA[acyl-carrier-protein] transferase | 2-methylbutanoyl-CoA(4-) + acyl carrier protein ⇌ 2-methylbutanoyl-ACP,2-methylbutyryl-ACP + CoA | cytosol | 2.3.1.180 | BLW39_RS03990 | -
12-methyl-tetra-decanoyl-ACP[acyl-carrier-protein] transferase | 12-methyl-tetra-decanoyl-ACP + CoA ⇌ acyl carrier protein + fa4coa,Anteiso-C15:0 CoA Anteisopentadecanoyl-CoA | cytosol | 2.3.1.180 | BLW39_RS03990 | -
2-methylpropionyl-CoA[acyl-carrier-protein] transferase | acyl carrier protein + isobutyryl-CoA(4-) ⇌ 2-methylpropionyl-ACP,isobutyryl-ACP + CoA | cytosol | 2.3.1.180 | BLW39_RS03990 | -
14-methyl-pentadecanoyl-ACP[acyl-carrier-protein] transferase | 14-methyl-pentadecanoyl-ACP + CoA ⇌ acyl carrier protein + fa6coa,Iso-C16:0 CoA Isohexadecanoyl-CoA | cytosol | 2.3.1.180 | BLW39_RS03990 | -
15-methyl-hexa-decanoyl-ACP[acyl-carrier-protein] transferase | 15-methyl-hexa-decanoyl-ACP + CoA ⇌ acyl carrier protein + fa11coa, Iso-C17:0 CoA Isoheptadecanoyl-CoA | cytosol | 2.3.1.180 | BLW39_RS03990 | -
13-methyl-tetra-decanoyl-ACP[acyl-carrier-protein] transferase | 13-methyl-tetra-decanoyl-ACP + CoA ⇌ acyl carrier protein + fa3coa,Iso-C15:0 CoA Isopentadecanoyl-CoA | cytosol | 2.3.1.180 | BLW39_RS03990 | -
12-methyl-tridecanoyl-ACP[acyl-carrier-protein] transferase | 12-methyl-tridecanoyl-ACP + CoA ⇌ acyl carrier protein + fa1coa,Iso-C14:0 CoA Isotetradecanoyl-CoA | cytosol | 2.3.1.180 | BLW39_RS03990 | -
3-methylbutanoyl-CoA[acyl-carrier-protein] transferase | acyl carrier protein + Isovaleryl-CoA ⇌ 3-methylbutanoyl-ACP,isovaleryl-ACP + CoA | cytosol | 2.3.1.180 | BLW39_RS03990 | -
hexadecanoyl-ACP[acyl-carrier-protein] transferase | CoA + Palmitoyl-ACP (n-C16:0ACP) ⇌ acyl carrier protein + Palmitoyl-CoA (n-C16:0CoA) | cytosol | 2.3.1.180 | BLW39_RS03990 | -
stearyl-ACP[acyl-carrier-protein] transferase | CoA + Octadecanoyl-ACP (n-C18:0ACP) ⇌ acyl carrier protein + Stearoyl-CoA (n-C18:0CoA) | cytosol | 2.3.1.180 | BLW39_RS03990 | -
tetradecanoyl-ACP[acyl-carrier-protein] transferase | CoA + Myristoyl-ACP (n-C14:0ACP) ⇌ acyl carrier protein + Tetradecanoyl-CoA (n-C14:0CoA) | cytosol | 2.3.1.180 | BLW39_RS03990 | -
myristoyl-1-acylglycerol-3-phosphate O-acyltransferase | 1-tetradecanoyl-sn-glycerol 3-phosphate + Tetradecanoyl-CoA (n-C14:0CoA) → CoA + 1,2-ditetradecanoyl-sn-glycerol 3-phosphate | cytosol | 2.3.1.51 | BLW39_RS00435 | -
CDP-diacylglycerol synthetase (n-C14:0) | CTP + H+ + 1,2-ditetradecanoyl-sn-glycerol 3-phosphate → CDP-1,2-ditetradecanoylglycerol + Diphosphate | cytosol | 2.7.7.41 | BLW39_RS00700 | -
Phosphatidylglycerol synthase (n-C14:0) | CDP-1,2-ditetradecanoylglycerol + Glycerol 3-phosphate → CMP + H+ + Phosphatidylglycerophosphate (ditetradecanoyl, n-C14:0) | cytosol | 2.7.8.5 | BLW39_RS03360 | -
stearoyl-1-acylglycerol-3-phosphate O-acyltransferase | 1-octadecanoyl-sn-glycerol 3-phosphate + Stearoyl-CoA (n-C18:0CoA) → CoA + 1,2-dioctadecanoyl-sn-glycerol 3-phosphate | cytosol | 2.3.1.51 | BLW39_RS00435 | -
cardiolipin hydrolase periplasm n C18 0 | H+ + 1,2-dioctadecanoyl-sn-glycerol 3-phosphate + Phosphatidylglycerol (dioctadecanoyl, n-C18:0) → cardiolipin (tetraoctadecanoyl, n-C18:0) + H2O | cytosol | - | - | -
stearoyl-cardiolipin synthase | 2 Phosphatidylglycerol (dioctadecanoyl, n-C18:0) ⇌ cardiolipin (tetraoctadecanoyl, n-C18:0) + Glycerol | cytosol | 2.7.8.- | BLW39_RS02935 or BLW39_RS06660 | -
myristoyl-cardiolipin synthase | 2 Phosphatidylglycerol (ditetradecanoyl, n-C14:0) ⇌ cardiolipin (tetratetradecanoyl, n-C14:0) + Glycerol | cytosol | 2.7.8.- | BLW39_RS02935 or BLW39_RS06660 | -
palmitoyl-cardiolipin synthase | 2 Phosphatidylglycerol (dihexadecanoyl, n-C16:0) ⇌ cardiolipin (tetrahexadecanoyl, n-C16:0) + Glycerol | cytosol | 2.7.8.- | BLW39_RS02935 or BLW39_RS06660 | -
anteisopentadecanoyl-cardiolipin synthase | 2 Phosphatidylglycerol (12-methyl-tetradecanoyl, anteiso-C15) ⇌ cardiolipin (12-methyl-tetradecanoyl, anteiso-C15) + Glycerol | cytosol | 2.7.8.- | BLW39_RS06660 or BLW39_RS02935 | -
anteisoheptadecanoyl-cardiolipin synthase | 2 Phosphatidylglycerol (14-methyl-hexadecanoyl, anteiso-C17) ⇌ cardiolipin (14-methyl-hexadecanoyl, anteiso-C17) + Glycerol | cytosol | 2.7.8.- | BLW39_RS02935 or BLW39_RS06660 | -
isotetradecanoyl-cardiolipin synthase | 2 Phosphatidylglycerol (12-methyltridecanoyl, iso-C14) ⇌ cardiolipin (12-methyl-tridecanoyl, iso-C14) + Glycerol | cytosol | 2.7.8.- | BLW39_RS02935 or BLW39_RS06660 | -
isopentadecanoyl-cardiolipin synthase | 2 Phosphatidylglycerol (13-methyltetradecanoyl, iso-C15) ⇌ cardiolipin (13-methyl-tetradecanoyl, iso-C15) + Glycerol | cytosol | 2.7.8.- | BLW39_RS02935 or BLW39_RS06660 | -
isohexadecanoyl-cardiolipin synthase | 2 Phosphatidylglycerol (14-methylpentadecanoyl, iso-C16) ⇌ cardiolipin (14-methyl-pentadecanoyl, iso-C16) + Glycerol | cytosol | 2.7.8.- | BLW39_RS06660 or BLW39_RS02935 | -
isoheptadecanoyl-cardiolipin synthase | 2 Phosphatidylglycerol (15-methyl-hexadecanoyl, iso-C17) ⇌ cardiolipin (15-methyl-hexadecanoyl, iso-C17) + Glycerol | cytosol | 2.7.8.- | BLW39_RS02935 or BLW39_RS06660 | -
CDP-diacylglycerol synthetase (n-C18:0) | CTP + H+ + 1,2-dioctadecanoyl-sn-glycerol 3-phosphate → CDP-1,2-dioctadecanoylglycerol + Diphosphate | cytosol | 2.7.7.41 | BLW39_RS00700 | -
Phosphatidylglycerol synthase (n-C18:0) | CDP-1,2-dioctadecanoylglycerol + Glycerol 3-phosphate → CMP + H+ + Phosphatidylglycerophosphate (dioctadecanoyl, n-C18:0) | cytosol | 2.7.8.5 | BLW39_RS03360 | -
Phosphatidylserine syntase (n-C18:0) | CDP-1,2-dioctadecanoylglycerol + L-serine → CMP + H+ + phosphatidylserine (dioctadecanoyl, n-C18:0) | cytosol | 2.7.8.8 | - | -
Phosphatidylserine decarboxylase (n-C18:0) | H+ + phosphatidylserine (dioctadecanoyl, n-C18:0) → CO2 + phosphatidylethanolamine (dioctadecanoyl, n-C18:0) | cytosol | 4.1.1.65 | - | -
palmitoyl-1-acylglycerol-3-phosphate O-acyltransferase | 1-hexadecanoyl-sn-glycerol 3-phosphate + Palmitoyl-CoA (n-C16:0CoA) → CoA + 1,2-dihexadecanoyl-sn-glycerol 3-phosphate | cytosol | 2.3.1.51 | BLW39_RS00435 | -
CDP-diacylglycerol synthetase (n-C16:0) | CTP + H+ + 1,2-dihexadecanoyl-sn-glycerol 3-phosphate → CDP-1,2-dihexadecanoylglycerol + Diphosphate | cytosol | 2.7.7.41 | BLW39_RS00700 | -
Phosphatidylglycerol synthase (n-C16:0) | CDP-1,2-dihexadecanoylglycerol + Glycerol 3-phosphate → CMP + H+ + Phosphatidylglycerophosphate (dihexadecanoyl, n-C16:0) | cytosol | 2.7.8.5 | BLW39_RS03360 | -
isotetradecanoyl-1-acylglycerol-3-phosphate O-acyltransferase | 1-isotetradecanoyl-sn-glycerol 3-phosphate (12-methyl-tridecanoyl, iso-C14) + fa1coa,Iso-C14:0 CoA Isotetradecanoyl-CoA → CoA + H+ + 1,2-diisotetradecanoyl-sn-glycerol 3-phosphate (12-methyl-tridecanoyl, iso-C14) | cytosol | 2.3.1.51 | BLW39_RS00435 | -
isotetradecanoyl-phosphatidate cytidylyltransferase | CTP + H+ + 1,2-diisotetradecanoyl-sn-glycerol 3-phosphate (12-methyl-tridecanoyl, iso-C14) → CDP-1,2-diisotetradecanoylglycerol (12-methyl-tridecanoyl, iso-C14) + Diphosphate | cytosol | 2.7.7.41 | BLW39_RS00700 | -
isotetradecanoyl-CDPdiacylglycerolsn-glycerol-3-phosphate 3-phosphatidyltransferase | CDP-1,2-diisotetradecanoylglycerol (12-methyl-tridecanoyl, iso-C14) + Glycerol 3-phosphate → CMP + H+ + Phosphatidylglycerophosphate (12-methyltridecanoyl, iso-C14) | cytosol | 2.7.8.5 | BLW39_RS03360 | -
isotetradecanoyl-glycerol-3-phosphate O-acyltransferase | Glycerol 3-phosphate + H+ + fa1coa,Iso-C14:0 CoA Isotetradecanoyl-CoA → 1-isotetradecanoyl-sn-glycerol 3-phosphate (12-methyl-tridecanoyl, iso-C14) + CoA | cytosol | 2.3.1.15 | BLW39_RS02475 and BLW39_RS01535 | -
isopentadecanoyl-1-acylglycerol-3-phosphate O-acyltransferase | 1-isopentadecanoyl-sn-glycerol 3-phosphate (13-methyl-tetradecanoyl, iso-C15) + fa3coa,Iso-C15:0 CoA Isopentadecanoyl-CoA → CoA + H+ + 1,2-diisopentadecanoyl-sn-glycerol 3-phosphate (13-methyl-tetradecanoyl, iso-C15) | cytosol | 2.3.1.51 | BLW39_RS00435 | -
isopentadecanoyl-phosphatidate cytidylyltransferase | CTP + H+ + 1,2-diisopentadecanoyl-sn-glycerol 3-phosphate (13-methyl-tetradecanoyl, iso-C15) → CDP-1,2-diisopentadecanoylglycerol (13-methyl-tetradecanoyl, iso-C15) + Diphosphate | cytosol | 2.7.7.41 | BLW39_RS00700 | -
isopentadecanoyl-CDPdiacylglycerolsn-glycerol-3-phosphate 3-phosphatidyltransferase | CDP-1,2-diisopentadecanoylglycerol (13-methyl-tetradecanoyl, iso-C15) + Glycerol 3-phosphate → CMP + H+ + Phosphatidylglycerophosphate (13-methyltetradecanoyl, iso-C15) | cytosol | 2.7.8.5 | BLW39_RS03360 | -
isopentadecanoyl-glycerol-3-phosphate O-acyltransferase | Glycerol 3-phosphate + H+ + fa3coa,Iso-C15:0 CoA Isopentadecanoyl-CoA → 1-isopentadecanoyl-sn-glycerol 3-phosphate (13-methyl-tetradecanoyl, iso-C15) + CoA | cytosol | 2.3.1.15 | BLW39_RS02475 and BLW39_RS01535 | -
isoheptadecanoyl-1-acylglycerol-3-phosphate O-acyltransferase | 1-isoheptadecanoyl-sn-glycerol 3-phosphate (15-methyl-hexadecanoyl, iso-C17) + fa11coa, Iso-C17:0 CoA Isoheptadecanoyl-CoA → CoA + 1,2-diisoheptadecanoyl-sn-glycerol 3-phosphate (15-methyl-hexadecanoyl, iso-C17) | cytosol | 2.3.1.51 | BLW39_RS00435 | -
isoheptadecanoyl-phosphatidate cytidylyltransferase | CTP + H+ + 1,2-diisoheptadecanoyl-sn-glycerol 3-phosphate (15-methyl-hexadecanoyl, iso-C17) → CDP-1,2-diisoheptadecanoylglycerol (15-methyl-hexadecanoyl, iso-C17) + Diphosphate | cytosol | 2.7.7.41 | BLW39_RS00700 | -
isoheptadecanoyl-CDPdiacylglycerolsn-glycerol-3-phosphate 3-phosphatidyltransferase | CDP-1,2-diisoheptadecanoylglycerol (15-methyl-hexadecanoyl, iso-C17) + Glycerol 3-phosphate → CMP + H+ + Phosphatidylglycerophosphate (15-methyl-hexadecanoyl, iso-C17) | cytosol | 2.7.8.5 | BLW39_RS03360 | -
isoheptadecanoyl-Phosphatidylglycerophosphate phosphohydrolase | H2O + Phosphatidylglycerophosphate (15-methyl-hexadecanoyl, iso-C17) → Phosphatidylglycerol (15-methyl-hexadecanoyl, iso-C17) + phosphate | cytosol | 3.1.3.27 | - | -
isoheptadecanoyl-CDPdiacylglycerol-serine O-phosphatidyltransferase | CDP-1,2-diisoheptadecanoylglycerol (15-methyl-hexadecanoyl, iso-C17) + L-serine → CMP + H+ + Phosphatidylserine (15-methyl-hexadecanoyl, iso-C17) | cytosol | 2.7.8.8 | - | -
isoheptadecanoyl-phosphatidylserine decarboxylase | H+ + Phosphatidylserine (15-methyl-hexadecanoyl, iso-C17) → CO2 + Phosphatidylethanolamine (15-methyl-hexadecanoyl, iso-C17) | cytosol | 4.1.1.65 | - | -
isoheptadecanoyl-phosphatidic acid phosphatase | H2O + 1,2-diisoheptadecanoyl-sn-glycerol 3-phosphate (15-methyl-hexadecanoyl, iso-C17) → 1,2-Diisoheptadecanoyl-sn-glycerol + phosphate | cytosol | 3.1.3.4 | - | -
isoheptadecanoyl-Diacylglycerol kinase | 1,2-Diisoheptadecanoyl-sn-glycerol + ATP → ADP + H+ + 1,2-diisoheptadecanoyl-sn-glycerol 3-phosphate (15-methyl-hexadecanoyl, iso-C17) | cytosol | 2.7.1.107 | BLW39_RS00150 | -
isoheptadecanoyl-glycerol-3-phosphate O-acyltransferase | Glycerol 3-phosphate + fa11coa, Iso-C17:0 CoA Isoheptadecanoyl-CoA → 1-isoheptadecanoyl-sn-glycerol 3-phosphate (15-methyl-hexadecanoyl, iso-C17) + CoA | cytosol | 2.3.1.15 | BLW39_RS01535 and BLW39_RS02475 | -
isohexadecanoyl-1-acylglycerol-3-phosphate O-acyltransferase | 1-isohexadecanoyl-sn-glycerol 3-phosphate (14-methyl-pentadecanoyl, iso-C16) + fa6coa,Iso-C16:0 CoA Isohexadecanoyl-CoA → CoA + H+ + 1,2-diisohexadecanoyl-sn-glycerol 3-phosphate (14-methyl-pentadecanoyl, iso-C16) | cytosol | 2.3.1.51 | BLW39_RS00435 | -
isohexadecanoyl-phosphatidate cytidylyltransferase | CTP + H+ + 1,2-diisohexadecanoyl-sn-glycerol 3-phosphate (14-methyl-pentadecanoyl, iso-C16) → CDP-1,2-diisohexadecanoylglycerol (14-methyl-pentadecanoyl, iso-C16) + Diphosphate | cytosol | 2.7.7.41 | BLW39_RS00700 | -
isohexadecanoyl-CDPdiacylglycerolsn-glycerol-3-phosphate 3-phosphatidyltransferase | CDP-1,2-diisohexadecanoylglycerol (14-methyl-pentadecanoyl, iso-C16) + Glycerol 3-phosphate → CMP + H+ + Phosphatidylglycerophosphate (14-methylpentadecanoyl, iso-C16) | cytosol | 2.7.8.5 | BLW39_RS03360 | -
isohexadecanoyl-glycerol-3-phosphate O-acyltransferase | Glycerol 3-phosphate + H+ + fa6coa,Iso-C16:0 CoA Isohexadecanoyl-CoA → 1-isohexadecanoyl-sn-glycerol 3-phosphate (14-methyl-pentadecanoyl, iso-C16) + CoA | cytosol | 2.3.1.15 | BLW39_RS02475 and BLW39_RS01535 | -
anteisopentadecanoyl-1-acylglycerol-3-phosphate O-acyltransferase | 1-anteisopentadecanoyl-sn-glycerol 3-phosphate (12-methyl-tetradecanoyl, anteiso-C15) + fa4coa,Anteiso-C15:0 CoA Anteisopentadecanoyl-CoA → CoA + H+ + 1,2-dianteisopentadecanoyl-sn-glycerol 3-phosphate (12-methyl-tetradecanoyl, anteiso-C15) | cytosol | 2.3.1.51 | BLW39_RS00435 | -
anteisopentadecanoyl-phosphatidate cytidylyltransferase | CTP + H+ + 1,2-dianteisopentadecanoyl-sn-glycerol 3-phosphate (12-methyl-tetradecanoyl, anteiso-C15) → CDP-1,2-dianteisopentadecanoylglycerol (12-methyl-tetradecanoyl, anteiso-C15) + Diphosphate | cytosol | 2.7.7.41 | BLW39_RS00700 | -
anteisopentadecanoyl-CDPdiacylglycerolsn-glycerol-3-phosphate 3-phosphatidyltransferase | CDP-1,2-dianteisopentadecanoylglycerol (12-methyl-tetradecanoyl, anteiso-C15) + Glycerol 3-phosphate → CMP + H+ + Phosphatidylglycerophosphate (12-methyl-tetradecanoyl, anteiso-C15) | cytosol | 2.7.8.5 | BLW39_RS03360 | -
anteisopentadecanoyl-glycerol-3-phosphate O-acyltransferase | fa4coa,Anteiso-C15:0 CoA Anteisopentadecanoyl-CoA + Glycerol 3-phosphate + H+ → 1-anteisopentadecanoyl-sn-glycerol 3-phosphate (12-methyl-tetradecanoyl, anteiso-C15) + CoA | cytosol | 2.3.1.15 | BLW39_RS01535 and BLW39_RS02475 | -
anteisoheptadecanoyl-1-acylglycerol-3-phosphate O-acyltransferase | 1-anteisoheptadecanoyl-sn-glycerol 3-phosphate (14-methyl-hexadecanoyl, anteiso-C17) + fa12coa,Anteiso-C17:0 CoA Anteisoheptadecanoyl-CoA → CoA + 1,2-dianteisoheptadecanoyl-sn-glycerol 3-phosphate (14-methyl-hexadecanoyl, anteiso-C17) | cytosol | 2.3.1.51 | BLW39_RS00435 | -
anteisoheptadecanoyl-phosphatidate cytidylyltransferase | CTP + H+ + 1,2-dianteisoheptadecanoyl-sn-glycerol 3-phosphate (14-methyl-hexadecanoyl, anteiso-C17) → CDP-1,2-dianteisoheptadecanoylglycerol (14-methyl-hexadecanoyl, anteiso-C17) + Diphosphate | cytosol | 2.7.7.41 | BLW39_RS00700 | -
anteisoheptadecanoyl-CDPdiacylglycerolsn-glycerol-3-phosphate 3-phosphatidyltransferase | CDP-1,2-dianteisoheptadecanoylglycerol (14-methyl-hexadecanoyl, anteiso-C17) + Glycerol 3-phosphate → CMP + H+ + Phosphatidylglycerophosphate (14-methyl-hexadecanoyl, anteiso-C17) | cytosol | 2.7.8.5 | BLW39_RS03360 | -
anteisoheptadecanoyl-Phosphatidylglycerophosphate phosphohydrolase | H2O + Phosphatidylglycerophosphate (14-methyl-hexadecanoyl, anteiso-C17) → Phosphatidylglycerol (14-methyl-hexadecanoyl, anteiso-C17) + phosphate | cytosol | 3.1.3.27 | - | -
anteisoheptadecanoyl-CDPdiacylglycerol-serine O-phosphatidyltransferase | CDP-1,2-dianteisoheptadecanoylglycerol (14-methyl-hexadecanoyl, anteiso-C17) + L-serine → CMP + H+ + Phosphatidylserine (14-methyl-hexadecanoyl, anteiso-C17) | cytosol | 2.7.8.8 | - | -
anteisoheptadecanoyl-phosphatidylserine decarboxylase | H+ + Phosphatidylserine (14-methyl-hexadecanoyl, anteiso-C17) → CO2 + Phosphatidylethanolamine (14-methyl-hexadecanoyl, anteiso-C17) | cytosol | 4.1.1.65 | - | -
anteisoheptadecanoyl-phosphatidic acid phosphatase | H2O + 1,2-dianteisoheptadecanoyl-sn-glycerol 3-phosphate (14-methyl-hexadecanoyl, anteiso-C17) → 1,2-Dianteisoheptadecanoyl-sn-glycerol + phosphate | cytosol | 3.1.3.4 | - | -
anteisoheptadecanoyl-UDP-glucosyltransferase (monoglucosyl) | 1,2-Dianteisoheptadecanoyl-sn-glycerol + UDPglucose ⇌ H+ + Monoglucosyl-1,2 dianteisoheptadecanoylglycerol + UDP | cytosol | - | - | -
anteisoheptadecanoyl-UDP-glucosyltransferase (diglucosyl) | Monoglucosyl-1,2 dianteisoheptadecanoylglycerol + UDPglucose ⇌ Diglucosyl-1,2 dianteisoheptadecanoylglycerol + H+ + UDP | cytosol | - | - | -
anteisoheptadecanoyl-Diacylglycerol kinase | 1,2-Dianteisoheptadecanoyl-sn-glycerol + ATP → ADP + H+ + 1,2-dianteisoheptadecanoyl-sn-glycerol 3-phosphate (14-methyl-hexadecanoyl, anteiso-C17) | cytosol | 2.7.1.107 | BLW39_RS00150 | -
anteisoheptadecanoyl-glycerol-3-phosphate O-acyltransferase | fa12coa,Anteiso-C17:0 CoA Anteisoheptadecanoyl-CoA + Glycerol 3-phosphate → 1-anteisoheptadecanoyl-sn-glycerol 3-phosphate (14-methyl-hexadecanoyl, anteiso-C17) + CoA | cytosol | 2.3.1.15 | BLW39_RS01535 and BLW39_RS02475 | -
apolipoprotein N acyl transferase | Acetyl-CoA + H2O + 2,3,4,5-Tetrahydrodipicolinate ⇌ N Acetyl L 2 amino 6 oxopimelate + CoA | cytosol | 2.3.1.- | BLW39_RS02595 | -
diacylglycerol kinase (n-C12:0) | 1,2-Diacyl-sn-glycerol (didodecanoyl, n-C12:0) + ATP → ADP + H+ + 1,2-didodecanoyl-sn-glycerol 3-phosphate | cytosol | 2.7.1.107 | BLW39_RS00150 | -
CDP-diacylglycerol synthetase (n-C12:0) | CTP + H+ + 1,2-didodecanoyl-sn-glycerol 3-phosphate → CDP-1,2-didodecanoylglycerol + Diphosphate | cytosol | 2.7.7.41 | BLW39_RS00700 | -
Phosphatidylglycerol synthase (n-C12:0) | CDP-1,2-didodecanoylglycerol + Glycerol 3-phosphate → CMP + H+ + Phosphatidylglycerophosphate (didodecanoyl, n-C12:0) | cytosol | 2.7.8.5 | BLW39_RS03360 | -
diacylglycerol kinase (n-C14:0) | 1,2-Diacyl-sn-glycerol (ditetradecanoyl, n-C14:0) + ATP → ADP + H+ + 1,2-ditetradecanoyl-sn-glycerol 3-phosphate | cytosol | 2.7.1.107 | BLW39_RS00150 | -
diacylglycerol kinase (n-C14:1) | 1,2-Diacyl-sn-glycerol (ditetradec-7-enoyl, n-C14:1) + ATP → ADP + H+ + 1,2-ditetradec-7-enoyl-sn-glycerol 3-phosphate | cytosol | 2.7.1.107 | BLW39_RS00150 | -
CDP-diacylglycerol synthetase (n-C14:1) | CTP + H+ + 1,2-ditetradec-7-enoyl-sn-glycerol 3-phosphate → CDP-1,2-ditetradec-7-enoylglycerol + Diphosphate | cytosol | 2.7.7.41 | BLW39_RS00700 | -
Phosphatidylglycerol synthase (n-C14:1) | CDP-1,2-ditetradec-7-enoylglycerol + Glycerol 3-phosphate → CMP + H+ + Phosphatidylglycerophosphate (ditetradec-7-enoyl, n-C14:1) | cytosol | 2.7.8.5 | BLW39_RS03360 | -
diacylglycerol kinase (n-C16:0) | 1,2-Diacyl-sn-glycerol (dihexadecanoyl, n-C16:0) + ATP → ADP + H+ + 1,2-dihexadecanoyl-sn-glycerol 3-phosphate | cytosol | 2.7.1.107 | BLW39_RS00150 | -
diacylglycerol kinase (n-C16:1) | 1,2-Diacyl-sn-glycerol (dihexadec-9-enoyl, n-C16:1) + ATP → ADP + H+ + 1,2-dihexadec-9-enoyl-sn-glycerol 3-phosphate | cytosol | 2.7.1.107 | BLW39_RS00150 | -
CDP-diacylglycerol synthetase (n-C16:1) | CTP + H+ + 1,2-dihexadec-9-enoyl-sn-glycerol 3-phosphate → CDP-1,2-dihexadec-9-enoylglycerol + Diphosphate | cytosol | 2.7.7.41 | BLW39_RS00700 | -
Phosphatidylglycerol synthase (n-C16:1) | CDP-1,2-dihexadec-9-enoylglycerol + Glycerol 3-phosphate → CMP + H+ + Phosphatidylglycerophosphate (dihexadec-9-enoyl, n-C16:1) | cytosol | 2.7.8.5 | BLW39_RS03360 | -
diacylglycerol kinase (n-C18:0) | 1,2-Diacyl-sn-glycerol (dioctadecanoyl, n-C18:0) + ATP → ADP + H+ + 1,2-dioctadecanoyl-sn-glycerol 3-phosphate | cytosol | 2.7.1.107 | BLW39_RS00150 | -
diacylglycerol kinase (n-C18:1) | 1,2-Diacyl-sn-glycerol (dioctadec-11-enoyl, n-C18:1) + ATP → ADP + H+ + 1,2-dioctadec-11-enoyl-sn-glycerol 3-phosphate | cytosol | 2.7.1.107 | BLW39_RS00150 | -
CDP-diacylglycerol synthetase (n-C18:1) | CTP + H+ + 1,2-dioctadec-11-enoyl-sn-glycerol 3-phosphate → CDP-1,2-dioctadec-11-enoylglycerol + Diphosphate | cytosol | 2.7.7.41 | BLW39_RS00700 | -
Phosphatidylglycerol synthase (n-C18:1) | CDP-1,2-dioctadec-11-enoylglycerol + Glycerol 3-phosphate → CMP + H+ + Phosphatidylglycerophosphate (dioctadec-11-enoyl, n-C18:1) | cytosol | 2.7.8.5 | BLW39_RS03360 | -
glycerol-3-phosphate acyltransferase (C12:0) | Dodecanoyl-ACP (n-C12:0ACP) + Glycerol 3-phosphate → 1-acyl-sn-glycerol 3-phosphate(2-) + acyl carrier protein | cytosol | 2.3.1.15 | BLW39_RS01535 and BLW39_RS02475 | -
1-tetradecanoyl-sn-glycerol 3-phosphate O-acyltransferase (n-C12:0) | 1-acyl-sn-glycerol 3-phosphate(2-) + Dodecanoyl-ACP (n-C12:0ACP) → acyl carrier protein + 1,2-didodecanoyl-sn-glycerol 3-phosphate | cytosol | 2.3.1.51 | BLW39_RS00435 | -
glycerol-3-phosphate acyltransferase (C14:0) | Glycerol 3-phosphate + Myristoyl-ACP (n-C14:0ACP) → 1-tetradecanoyl-sn-glycerol 3-phosphate + acyl carrier protein | cytosol | 2.3.1.15 | BLW39_RS01535 and BLW39_RS02475 | -
1-tetradecanoyl-sn-glycerol 3-phosphate O-acyltransferase (n-C14:0) | 1-tetradecanoyl-sn-glycerol 3-phosphate + Myristoyl-ACP (n-C14:0ACP) → acyl carrier protein + 1,2-ditetradecanoyl-sn-glycerol 3-phosphate | cytosol | 2.3.1.51 | BLW39_RS00435 | -
glycerol-3-phosphate acyltransferase (C14:1) | Glycerol 3-phosphate + cis-tetradec-7-enoyl-[acyl-carrier protein] (n-C14:1) → 1-tetradec-7-enoyl-sn-glycerol 3-phosphate + acyl carrier protein | cytosol | 2.3.1.15 | BLW39_RS01535 and BLW39_RS02475 | -
1-tetradec-7-enoyl-sn-glycerol 3-phosphate O-acyltransferase (n-C14:1) | 1-tetradec-7-enoyl-sn-glycerol 3-phosphate + cis-tetradec-7-enoyl-[acyl-carrier protein] (n-C14:1) → acyl carrier protein + 1,2-ditetradec-7-enoyl-sn-glycerol 3-phosphate | cytosol | 2.3.1.51 | BLW39_RS00435 | -
glycerol-3-phosphate acyltransferase (C16:0) | Glycerol 3-phosphate + Palmitoyl-ACP (n-C16:0ACP) → 1-hexadecanoyl-sn-glycerol 3-phosphate + acyl carrier protein | cytosol | 2.3.1.15 | BLW39_RS01535 and BLW39_RS02475 | -
1-hexadecanoyl-sn-glycerol 3-phosphate O-acyltransferase (n-C16:0) | 1-hexadecanoyl-sn-glycerol 3-phosphate + Palmitoyl-ACP (n-C16:0ACP) → acyl carrier protein + 1,2-dihexadecanoyl-sn-glycerol 3-phosphate | cytosol | 2.3.1.51 | BLW39_RS00435 | -
glycerol-3-phosphate acyltransferase (C16:1) | Glycerol 3-phosphate + cis-hexadec-9-enoyl-[acyl-carrier protein] (n-C16:1) → 1-hexadec-9-enoyl-sn-glycerol 3-phosphate + acyl carrier protein | cytosol | 2.3.1.15 | BLW39_RS02475 and BLW39_RS01535 | -
1-hexadec-7-enoyl-sn-glycerol 3-phosphate O-acyltransferase (n-C16:1) | 1-hexadec-9-enoyl-sn-glycerol 3-phosphate + cis-hexadec-9-enoyl-[acyl-carrier protein] (n-C16:1) → acyl carrier protein + 1,2-dihexadec-9-enoyl-sn-glycerol 3-phosphate | cytosol | 2.3.1.51 | BLW39_RS00435 | -
glycerol-3-phosphate acyltransferase (C18:0) | Glycerol 3-phosphate + Octadecanoyl-ACP (n-C18:0ACP) → 1-octadecanoyl-sn-glycerol 3-phosphate + acyl carrier protein | cytosol | 2.3.1.15 | BLW39_RS01535 and BLW39_RS02475 | -
1-octadecanoyl-sn-glycerol 3-phosphate O-acyltransferase (n-C18:0) | 1-octadecanoyl-sn-glycerol 3-phosphate + Octadecanoyl-ACP (n-C18:0ACP) → acyl carrier protein + 1,2-dioctadecanoyl-sn-glycerol 3-phosphate | cytosol | 2.3.1.51 | BLW39_RS00435 | -
glycerol-3-phosphate acyltransferase (C18:1) | Glycerol 3-phosphate + cis-octadec-11-enoyl-[acyl-carrier protein] (n-C18:1) → 1-octadec-11-enoyl-sn-glycerol 3-phosphate + acyl carrier protein | cytosol | 2.3.1.15 | BLW39_RS02475 and BLW39_RS01535 | -
1-octadec-7-enoyl-sn-glycerol 3-phosphate O-acyltransferase (n-C18:1) | 1-octadec-11-enoyl-sn-glycerol 3-phosphate + cis-octadec-11-enoyl-[acyl-carrier protein] (n-C18:1) → acyl carrier protein + 1,2-dioctadec-11-enoyl-sn-glycerol 3-phosphate | cytosol | 2.3.1.51 | BLW39_RS00435 | -
glycerol-3-phosphate cytidylyltransferase | CTP + Glycerol 3-phosphate + H+ → CDPglycerol + Diphosphate | cytosol | 2.7.7.39 | - | -
Glycerol-3-Phosphate Dehydrogenase (NAD) | Glycerol 3-phosphate + NAD+ ⇌ Dihydroxyacetone phosphate + H+ + NADH | cytosol | 1.1.1.94 | BLW39_RS03310 | -
glycerol-3-phosphate dehydrogenase (NADP) | Glycerol 3-phosphate + NADP+ → Dihydroxyacetone phosphate + H+ + NADPH | cytosol | 1.1.1.94 | BLW39_RS03310 | -
anteisopentadecanoyl-Diacylglycerol kinase | 1,2-Dianteisopentadecanoyl-sn-glycerol + ATP → ADP + H+ + 1,2-dianteisopentadecanoyl-sn-glycerol 3-phosphate (12-methyl-tetradecanoyl, anteiso-C15) | cytosol | 2.7.1.107 | BLW39_RS00150 | -
isohexadecanoyl-Diacylglycerol kinase | 1,2-Diisohexadecanoyl-sn-glycerol + ATP → ADP + H+ + 1,2-diisohexadecanoyl-sn-glycerol 3-phosphate (14-methyl-pentadecanoyl, iso-C16) | cytosol | 2.7.1.107 | BLW39_RS00150 | -
isopentadecanoyl-Diacylglycerol kinase | 1,2-Diisopentadecanoyl-sn-glycerol + ATP → ADP + H+ + 1,2-diisopentadecanoyl-sn-glycerol 3-phosphate (13-methyl-tetradecanoyl, iso-C15) | cytosol | 2.7.1.107 | BLW39_RS00150 | -
isotetradecanoyl-Diacylglycerol kinase | 1,2-Diisotetradecanoyl-sn-glycerol + ATP → ADP + H+ + 1,2-diisotetradecanoyl-sn-glycerol 3-phosphate (12-methyl-tridecanoyl, iso-C14) | cytosol | 2.7.1.107 | BLW39_RS00150 | -

Subsystem: Glycerophospholipid metabolism